Organism: Bos taurus

Receptors in cell-cell communication lists:
- CDH11: listed by ConnectomeDB2025; inferred from the human pair; PMID 29742438
- [this ligand]: listed by ConnectomeDB2025; inferred from the human pair; PMID 29742438

Ligand: CDH8